Ribosome 50S subunit in Candidatus Competibacteraceae bacterium

Genome GCA_016699715.1 (Gammaproteobacteria); 33 of 33 orthologous groups present.

- RplA, Ribosomal protein L1 (COG0081): IPM89_06990 (QQS55523.1, 231 aa)
- RplB, Ribosomal protein L2 (COG0090): IPM89_08830 (QQS53038.1, 275 aa)
- RplC, Ribosomal protein L3 (COG0087): IPM89_08845 (QQS53041.1, 214 aa)
- RplD, Ribosomal protein L4 (COG0088): IPM89_08840 (QQS53040.1, 208 aa)
- RplE, Ribosomal protein L5 (COG0094): IPM89_08785 (QQS53029.1, 179 aa)
- RplF, Ribosomal protein L6P/L9E (COG0097): IPM89_08770 (QQS53026.1, 190 aa)
- RplI, Ribosomal protein L9 (COG0359): IPM89_05420 (QQS55249.1, 149 aa)
- RplJ, Ribosomal protein L10 (COG0244): IPM89_06995 (QQS55524.1, 177 aa)
- RplK, Ribosomal protein L11 (COG0080): IPM89_06985 (QQS55522.1, 144 aa)
- RplL, Ribosomal protein L7/L12 (COG0222): IPM89_07000 (QQS55525.1, 123 aa)
- RplM, Ribosomal protein L13 (COG0102): IPM89_02890 (QQS54806.1, 144 aa)
- RplN, Ribosomal protein L14 (COG0093): IPM89_08795 (QQS53031.1, 122 aa)
- RplO, Ribosomal protein L15 (COG0200): IPM89_08750 (QQS53022.1, 144 aa)
- RplP, Ribosomal protein L16/L10AE (COG0197): IPM89_08810 (QQS53034.1, 137 aa)
- RplQ, Ribosomal protein L17 (COG0203): IPM89_08715 (QQS53016.1, 124 aa)
- RplR, Ribosomal protein L18 (COG0256): IPM89_08765 (QQS53025.1, 124 aa)
- RplS, Ribosomal protein L19 (COG0335): IPM89_01705 (QQS54603.1, 115 aa)
- RplT, Ribosomal protein L20 (COG0292): IPM89_03860 (QQS54976.1, 120 aa)
- RplU, Ribosomal protein L21 (COG0261): IPM89_14825 (QQS54079.1, 116 aa)
- RplV, Ribosomal protein L22 (COG0091): IPM89_08820 (QQS53036.1, 109 aa)
- RplW, Ribosomal protein L23 (COG0089): IPM89_08835 (QQS53039.1, 98 aa)
- RplX, Ribosomal protein L24 (COG0198): IPM89_08790 (QQS53030.1, 105 aa)
- RplY, Ribosomal protein L25 (general stress protein Ctc) (COG1825): IPM89_10865 (QQS53389.1, 209 aa)
- RpmA, Ribosomal protein L27 (COG0211): IPM89_14830 (QQS54080.1, 86 aa)
- RpmB, Ribosomal protein L28 (COG0227): IPM89_13145 (QQS53786.1, 78 aa)
- RpmC, Ribosomal protein L29 (COG0255): IPM89_08805 (QQS53033.1, 64 aa)
- RpmD, Ribosomal protein L30/L7E (COG1841): IPM89_08755 (QQS53023.1, 60 aa)
- RpmE, Ribosomal protein L31 (COG0254): IPM89_01850 (QQS54626.1, 81 aa)
- RpmF, Ribosomal protein L32 (COG0333): IPM89_04360 (QQS55064.1, 65 aa)
- RpmG, Ribosomal protein L33 (COG0267): IPM89_13140 (QQS53785.1, 51 aa)
- RpmH, Ribosomal protein L34 (COG0230): IPM89_13805 (QQS53896.1, 44 aa)
- RpmI, Ribosomal protein L35 (COG0291): IPM89_03855 (QQS54975.1, 65 aa)
- RpmJ, Ribosomal protein L36 (COG0257): IPM89_08740 (QQS53020.1, 37 aa)
